Organism: Zea mays
Source: MapMan bin assignment (PLAZA 5.0)

Subgroup 1 (3):
- LOC100381570 (uncharacterized LOC100381570)
- LOC103635939 (E3 SUMO-protein ligase SIZ1)
- LOC103651650 (E3 SUMO-protein ligase SIZ2)

Subgroup 2 (1):
LOC100192832

MapMan bin: Protein homeostasis > ubiquitin-proteasome system > ubiquitin-fold protein conjugation > SUMO conjugation (sumoylation) > SUMO E3 ligase activities
Identifier: 19.2.2.2.4
Parent bin: Protein homeostasis > ubiquitin-proteasome system > ubiquitin-fold protein conjugation > SUMO conjugation (sumoylation)
Child terms with annotated genes: Protein homeostasis > ubiquitin-proteasome system > ubiquitin-fold protein conjugation > SUMO conjugation (sumoylation) > SUMO E3 ligase activities > E3 ligase (SIZ1) (3); Protein homeostasis > ubiquitin-proteasome system > ubiquitin-fold protein conjugation > SUMO conjugation (sumoylation) > SUMO E3 ligase activities > E3 ligase (HPY2/NSE2) (1)
